Organism: Gossypium raimondii

Inferred computationally, by protein orthology, from the curated rice pathway; names of forms and residue numbers follow that pathway's proteins.

Steps, following the curated links (steps without a link are placed after those that make their inputs):

Step 1: dihydroneopterin aldolase
Inputs: dihydroneopterin
Outputs: glycolaldehyde + 6-hydroxymethyl-dihydropterin
Compartment: cytosol
Catalyst: Homologues of dihydroneopterin aldolase (LOC_OS08G44210.1), dihydroneopterin aldolase activity (EC 4.1.2.25)
Where:
  dihydroneopterin = 7,8-dihydroneopterin
  Homologues of dihydroneopterin aldolase (LOC_OS08G44210.1) = any of LOC105785416, LOC105779682
Leads to: step 2

Step 2: 2-amino-4-hydroxy-6-hydroxymethyldihydropteridine pyrophosphokinase
Inputs: 6-hydroxymethyl-dihydropterin + ATP
Outputs: 2-amino-4-hydroxy-6-hydroxymethyl-7,8-dihydropteridine diphosphate + AMP
Compartment: cytosol
Catalyst: LOC105764458, 2-amino-4-hydroxy-6-hydroxymethyldihydropteridine diphosphokinase activity (EC 2.7.6.3)
Where:
  2-amino-4-hydroxy-6-hydroxymethyl-7,8-dihydropteridine diphosphate = (2-amino-4-hydroxy-7,8-dihydropteridin-6-yl)methyl trihydrogen diphosphate
Leads to: step 3

Step 3: Dihydropteroate synthase
Inputs: ABENZ + 2-amino-4-hydroxy-6-hydroxymethyl-7,8-dihydropteridine diphosphate
Outputs: 7,8-dihydropteroate + PPi
Compartment: cytosol
Catalyst: dihydropteroate synthase, dihydropteroate synthase activity (EC 2.5.1.15)
Where:
  ABENZ = 4-aminobenzoic acid
  7,8-dihydropteroate = 7,8-dihydropteroic acid
  dihydropteroate synthase = any of LOC105764458, LOC105794767

Step 4: dihydrofolate reductase
Inputs: DHF + NADPH + H+
Outputs: NADP+ + THF
Compartment: cytosol
Catalyst: Homologues of bifunctional dihydrofolate reductase-thymidylate synthase (LOC_OS12G26060.1), dihydrofolate reductase activity (EC 1.5.1.3)
Where:
  DHF = dihydrofolate(2-)
  THF = (6S)-5,6,7,8-tetrahydrofolate(2-)
  Homologues of bifunctional dihydrofolate reductase-thymidylate synthase (LOC_OS12G26060.1) = any of LOC105795321, LOC105772952
Leads to: step 6, step 5
Leads on, in another pathway, to: Glycine hydroxymethyltransferase; Glycine hydroxymethyltransferase II

Step 5: tetrahydrofolate synthase
Inputs: ATP + L-Glu + THF
Outputs: ADP + Pi + THF-L-glutamate
Compartment: cytosol
Catalyst: Homologues of Mur ligase family protein (LOC_OS10G40130.1), tetrahydrofolylpolyglutamate synthase activity (EC 6.3.2.17)
Where:
  L-Glu = L-glutamate(1-)
  THF-L-glutamate = 5,6,7,8-tetrahydrofolyl-L-glutamic acid
  Homologues of Mur ligase family protein (LOC_OS10G40130.1) = any of LOC105789122, LOC105765229

Step 6: folylpolyglutamate synthetase
Inputs: ATP + a tetrahydrofolate polyglutamate + L-Glu
Outputs: ADP + Pi + a tetrahydrofolate polyglutamate
Compartment: cytosol
Catalyst: Homologues of Mur ligase family protein (LOC_OS10G40130.1), tetrahydrofolylpolyglutamate synthase activity (EC 6.3.2.17)
Follows, from another pathway: Glycine hydroxymethyltransferase

Step 7: an N10-formyl-tetrahydrofolate+ADP+phosphate->a tetrahydrofolate polyglutamate+ATP+formate
Inputs: an N10-formyl-tetrahydrofolate + ADP + Pi
Outputs: a tetrahydrofolate polyglutamate + ATP + HCOOH
Compartment: cytosol
Catalyst: LOC105779835
Where:
  HCOOH = formate

Members (9): LOC105764458, LOC105765229, LOC105772952, LOC105779682, LOC105779835, LOC105785416, LOC105789122, LOC105794767, LOC105795321

Name of the pathway: Tetrahydrofolate biosynthesis II
Plant Reactome R-GRA-1119523; GO: tetrahydrofolate biosynthetic process (GO:0046654)

Parent pathway: Cofactor biosyntheses